A KEGG organism pathway
Organism: Paludibaculum fermentans (Prokaryotes > Bacteria > Acidobacteriota > Paludibaculum)
Genes are placed on KEGG's reference pathway by orthology. The organism may not use every step.

Reactions
- 3-Oxo-OPC8-CoA => OPC6-CoA. OPC6-CoA + Acetyl-CoA <=> CoA + 3-Oxo-OPC8-CoA (R07891, EC 2.3.1.16). Catalysed by acetyl-CoA acyltransferase: IRI77_31620.
- 3-Oxo-OPC6-CoA => OPC4-CoA. OPC4-CoA + Acetyl-CoA <=> CoA + 3-Oxo-OPC6-CoA (R07895, EC 2.3.1.16). Catalysed by acetyl-CoA acyltransferase: IRI77_31620.
- 3-Oxo-OPC4-CoA => (+)-7-Isojasmonic acid CoA. (+)-7-Isojasmonic acid CoA + Acetyl-CoA <=> CoA + 3-Oxo-OPC4-CoA (R07899, EC 2.3.1.16). Catalysed by acetyl-CoA acyltransferase: IRI77_31620.

Name of this pathway: alpha-Linolenic acid metabolism - Paludibaculum fermentans
KEGG pathway pfer00592
Class: Metabolism > Lipid metabolism
